Polypeptide chain elongation in Methylacidimicrobium tartarophylax

Class: Protein biosynthesis. Proteins placed by automatic annotation (unreviewed entries).

Other members. Genes: efp (MAMT_00905, A0A5E6MIV4)
